A KEGG organism pathway
Organism: Candidatus Fukatsuia symbiotica (Prokaryotes > Bacteria > Enterobacteria > Fukatsuia)
Derived from the reference map by orthology, which does not show that the pathway is active here.

## Reaction sequence 1 (genes listed for only part of it)
(1) Sulfur-carrier protein => Adenylyl-[sulfur-carrier protein]. Reaction R07459. No gene is listed for this step.
(2) Adenylyl-[sulfur-carrier protein] => Thiocarboxy-[sulfur-carrier protein]. Reaction R07461. No gene is listed for this step.
(3) New starting compound: L-Tyrosine => Iminoglycine. L-Tyrosine + S-Adenosyl-L-methionine + Reduced acceptor <=> Iminoglycine + 4-Cresol + 5'-Deoxyadenosine + L-Methionine + Acceptor (R10246, EC 4.1.99.19). Catalysed by 2-iminoacetate synthase: CCS41_10310.
(4) 1-Deoxy-D-xylulose 5-phosphate + Iminoglycine + Thiocarboxy-[sulfur-carrier protein] => 2-[(2R,5Z)-2-Carboxy-4-methylthiazol-5(2H)-ylidene]ethyl phosphate. 1-Deoxy-D-xylulose 5-phosphate + Iminoglycine + Thiocarboxy-[sulfur-carrier protein] <=> 2-[(2R,5Z)-2-Carboxy-4-methylthiazol-5(2H)-ylidene]ethyl phosphate + Sulfur-carrier protein + 2 H2O (R10247, EC 2.8.1.10). Catalysed by thiazole synthase: CCS41_10305.
(5) 2-[(2R,5Z)-2-Carboxy-4-methylthiazol-5(2H)-ylidene]ethyl phosphate => 2-(2-Carboxy-4-methylthiazol-5-yl)ethyl phosphate. Reaction R09977. No gene is listed for this step.
(6) New starting compound: Aminoimidazole ribotide => 4-Amino-2-methyl-5-(phosphooxymethyl)pyrimidine. Aminoimidazole ribotide + S-Adenosyl-L-methionine <=> 4-Amino-2-methyl-5-(phosphooxymethyl)pyrimidine + 5'-Deoxyadenosine + L-Methionine + Formate + CO (R03472, EC 4.1.99.17). Catalysed by phosphomethylpyrimidine synthase: CCS41_10285.
(7) 4-Amino-2-methyl-5-(phosphooxymethyl)pyrimidine => 4-Amino-5-hydroxymethyl-2-methylpyrimidine diphosphate. Reaction R04509. No gene is listed for this step.
(8) 4-Amino-5-hydroxymethyl-2-methylpyrimidine diphosphate + 2-(2-Carboxy-4-methylthiazol-5-yl)ethyl phosphate => Thiamin monophosphate. 4-Amino-5-hydroxymethyl-2-methylpyrimidine diphosphate + 2-(2-Carboxy-4-methylthiazol-5-yl)ethyl phosphate <=> Thiamin monophosphate + Diphosphate + CO2 (R10712, EC 2.5.1.3). Catalysed by thiamine-phosphate pyrophosphorylase: CCS41_10290.
(9) Thiamin monophosphate => Thiamin diphosphate. ATP + Thiamin monophosphate <=> ADP + Thiamin diphosphate (R00617, EC 2.7.4.16). Catalysed by thiamine-monophosphate kinase: CCS41_13095.

## Further reactions
  Thiamin monophosphate => Thiamine. Thiamin monophosphate + H2O <=> Thiamine + Orthophosphate (R02135, EC 3.1.3.100). Catalysed by ribosome biogenesis GTPase / thiamine phosphate phosphatase: CCS41_01455.
  4-Amino-5-hydroxymethyl-2-methylpyrimidine diphosphate + 4-Methyl-5-(2-phosphooxyethyl)thiazole => Thiamin monophosphate. 4-Amino-5-hydroxymethyl-2-methylpyrimidine diphosphate + 4-Methyl-5-(2-phosphooxyethyl)thiazole <=> Diphosphate + Thiamin monophosphate (R03223, EC 2.5.1.3). Catalysed by thiamine-phosphate pyrophosphorylase: CCS41_10290.
  Thiamin diphosphate => Thiamin monophosphate. Thiamin diphosphate + H2O <=> Thiamin monophosphate + Orthophosphate (R00615, EC 3.6.1.-). Catalysed by ribosome biogenesis GTPase / thiamine phosphate phosphatase: CCS41_01455.
  Thiamin diphosphate => Thiamin triphosphate. Thiamin diphosphate + ADP <=> Thiamin triphosphate + AMP (R11319, EC 2.7.4.3). Catalysed by adenylate kinase: CCS41_00855.
  D-Glyceraldehyde 3-phosphate + Pyruvate => 1-Deoxy-D-xylulose 5-phosphate. Pyruvate + D-Glyceraldehyde 3-phosphate <=> 1-Deoxy-D-xylulose 5-phosphate + CO2 (R05636, EC 2.2.1.7). Catalysed by 1-deoxy-D-xylulose-5-phosphate synthase: CCS41_05350.
  [Enzyme]-cysteine + L-Cysteine => [Enzyme]-S-sulfanylcysteine. [Enzyme]-cysteine + L-Cysteine <=> [Enzyme]-S-sulfanylcysteine + L-Alanine (R07460, EC 2.8.1.7). Catalysed by cysteine desulfurase: CCS41_03315.

Name of this pathway: Thiamine metabolism - Candidatus Fukatsuia symbiotica
KEGG pathway fsm00730
Class: Metabolism > Metabolism of cofactors and vitamins
